Glycolysis in Leeuwenhoekiella palythoae F5

Genome GCF_020310025.1 (Bacteroidota); 10 of 18 orthologous groups present.

- Pgi, Glucose-6-phosphate isomerase (COG0166; EC 5.3.1.9): LDL79_RS07960 (WP_225599837.1, 547 aa)
- PfkA, 6-phosphofructokinase, ATP- or PPi-dependent (COG0205; EC 2.7.1.11;EC 2.7.1.90): LDL79_RS12550 (WP_072984561.1, 328 aa)
- RbsK, 6-phosphofructokinase, ribokinase family (COG0524; EC 2.7.1.11): LDL79_RS04405 (WP_225599314.1, 326 aa), LDL79_RS07470 (WP_225599766.1, 307 aa), LDL79_RS10130 (WP_225597624.1, 297 aa), LDL79_RS12035 (WP_225597851.1, 337 aa)
- Fba, Fructose bisphosphate aldolase, class II (COG0191; EC 4.1.2.13): LDL79_RS12225 (WP_072984446.1, 355 aa)
- TpiA, Triosephosphate isomerase (COG0149; EC 5.3.1.1): LDL79_RS11865 (WP_072983975.1, 249 aa)
- GapA, Glyceraldehyde-3-phosphate dehydrogenase (COG0057; EC 1.2.1.12): LDL79_RS00045 (WP_225598649.1, 482 aa), LDL79_RS03840 (WP_225599220.1, 331 aa), LDL79_RS12555 (WP_072984563.1, 333 aa)
- Pgk, 3-phosphoglycerate kinase (COG0126; EC 2.7.2.3): LDL79_RS07090 (WP_225599710.1, 395 aa)
- GpmI, Phosphoglycerate mutase, BPG-independent (COG0696; EC 5.4.2.12): LDL79_RS04045 (WP_225599258.1, 505 aa)
- Eno, Enolase (COG0148; EC 4.2.1.11): LDL79_RS11500 (WP_072984057.1, 429 aa)
- PykF, Pyruvate kinase (COG0469; EC 2.7.1.40): LDL79_RS07505 (WP_072981033.1, 478 aa)
Not found in this genome: Glk (COG0837), Hxk (COG5026), OxdD (COG2140), Pfk2 (COG4809), Fba1 (COG3588), FbaB (COG1830), GpmA (COG0588), ApgM (COG3635)
